Organism: Daucus carota
Source: MapMan bin assignment (PLAZA 5.0)

Complex (20):
DCAR_000466, DCAR_003939, DCAR_003944, DCAR_027952, DCAR_014049, DCAR_028844, DCAR_003942, DCAR_029208, DCAR_007902, DCAR_021849, DCAR_001475, DCAR_027950, DCAR_027951, DCAR_003080, DCAR_007901, DCAR_019707, DCAR_005105, DCAR_029209, DCAR_029630, DCAR_003943

Complex (35):
DCAR_031628, DCAR_032478, DCAR_032480, DCAR_021429, DCAR_032511, DCAR_029953, DCAR_005874, DCAR_032481, DCAR_024731, DCAR_018450, DCAR_032501, DCAR_032514, DCAR_009633, DCAR_016816, DCAR_028152, DCAR_010948, DCAR_029407, DCAR_032464, DCAR_032468, DCAR_032479, DCAR_009820, DCAR_028289, DCAR_025668, DCAR_024925, DCAR_004383,
DCAR_013749, DCAR_018451, DCAR_002077, DCAR_032467, DCAR_032500, DCAR_032498, DCAR_004174, DCAR_032499, DCAR_023039, DCAR_032512

Assembly (35):
DCAR_019200, DCAR_009137, DCAR_011279, DCAR_021370, DCAR_016038, DCAR_011589, DCAR_001116, DCAR_005585, DCAR_014645, DCAR_014958, DCAR_017362, DCAR_002576, DCAR_021002, DCAR_023942, DCAR_032513, DCAR_028447, DCAR_017117, DCAR_009423, DCAR_015828, DCAR_000568, DCAR_019548, DCAR_016562, DCAR_019575, DCAR_028759, DCAR_019192,
DCAR_012973, DCAR_022028, DCAR_029435, DCAR_013094, DCAR_001160, DCAR_002151, DCAR_009379, DCAR_022018, DCAR_009422, DCAR_015673

Repair and reassembly cycle (13):
DCAR_002366, DCAR_003385, DCAR_006594, DCAR_009779, DCAR_011208, DCAR_013907, DCAR_016767, DCAR_017474, DCAR_022334, DCAR_023818, DCAR_026486, DCAR_030687, DCAR_030688

Photosynthetic acclimation (30):
DCAR_010078, DCAR_006611, DCAR_032496, DCAR_023966, DCAR_009854, DCAR_020916, DCAR_029978, DCAR_015250, DCAR_025735, DCAR_030806, DCAR_002975, DCAR_010592, DCAR_006263, DCAR_014351, DCAR_026716, DCAR_014583, DCAR_029342, DCAR_013149, DCAR_003551, DCAR_015695, DCAR_017946, DCAR_008646, DCAR_015995, DCAR_011565, DCAR_013654,
DCAR_006959, DCAR_022551, DCAR_013725, DCAR_008673, DCAR_025237

MapMan bin: Photosynthesis > photophosphorylation > photosystem II
Identifier: 1.1.1
Parent bin: Photosynthesis > photophosphorylation
Child terms with annotated genes: Photosynthesis > photophosphorylation > photosystem II > LHC-II complex (20); Photosynthesis > photophosphorylation > photosystem II > PS-II complex (35); Photosynthesis > photophosphorylation > photosystem II > assembly (35); Photosynthesis > photophosphorylation > photosystem II > repair and reassembly cycle (13); Photosynthesis > photophosphorylation > photosystem II > photosynthetic acclimation (30)
